Clusters of the STRING functional association network
Organism: Streptomyces canus

Bacterial extracellular solute-binding protein, and ABC-type maltose transporter activity: KUN59984.1, KUN59637.1, KUN59638.1, KUN59639.1, KUN58594.1, KUN58107.1, AQJ46_51145, KUN51020.1
Mixed, incl. Bacterial extracellular solute-binding protein, and ABC-type maltose transporter activity: KUN74470.1, KUN74896.1, KUN74471.1, KUN73274.1, KUN73275.1, KUN73444.1, KUN73276.1, KUN68940.1, KUN68941.1, KUN68942.1, KUN62044.1, KUN62045.1, KUN62338.1, KUN62046.1, KUN59478.1, KUN59432.1, KUN59433.1, KUN59023.1, KUN59024.1, KUN59025.1
Mixed, incl. Bacterial extracellular solute-binding protein, and ABC-type maltose transporter activity: KUN74470.1, KUN74896.1, KUN74471.1, KUN68940.1, KUN68941.1, KUN68942.1, KUN59478.1, KUN59432.1, KUN59433.1, KUN59023.1, KUN59024.1, KUN59025.1
Mixed, incl. Bacterial extracellular solute-binding protein, and ABC-type maltose transporter activity: KUN68940.1, KUN68941.1, KUN68942.1, KUN59023.1, KUN59024.1, KUN59025.1
Branched-chain amino acid metabolic process, and FAD-linked oxidase, C-terminal: KUN74724.1, KUN74812.1, KUN73009.1, leuA, KUN71163.1, KUN69782.1, KUN69311.1, KUN68887.1, KUN69158.1, KUN69160.1, KUN67303.1, KUN66496.1, leuA-2, KUN64572.1, KUN64573.1, ilvC, leuB, KUN64587.1, KUN64590.1, leuC, leuD, KUN63647.1, KUN63699.1, ilvD, KUN61624.1, KUN61237.1, KUN61244.1, KUN61375.1, KUN60337.1, KUN59675.1, KUN57993.1, KUN57496.1, AQJ46_48220, KUN57206.1
Valine, leucine and isoleucine biosynthesis: KUN74812.1, KUN73009.1, leuA, KUN71163.1, KUN66496.1, leuA-2, KUN64572.1, KUN64573.1, ilvC, leuB, KUN64587.1, KUN64590.1, leuC, leuD, KUN63647.1, ilvD, KUN61624.1, KUN61375.1, KUN57993.1, KUN57496.1
Mixed, incl. Mannosidase activity, and ABC-type maltose transporter activity: KUN69063.1, KUN69064.1, KUN69065.1, KUN69326.1, KUN60874.1, KUN60895.1, KUN60875.1, KUN60876.1, KUN58988.1, KUN58989.1, KUN58990.1, KUN58991.1, KUN58992.1, KUN58993.1, KUN57645.1, KUN57646.1, KUN57647.1
Mixed, incl. Mannosidase activity, and Cellulase activity: KUN69063.1, KUN69064.1, KUN69065.1, KUN69326.1, KUN58988.1, KUN58989.1, KUN58990.1, KUN58991.1, KUN58992.1, KUN58993.1
Branched-chain amino acid biosynthesis, and Dehydratase family: KUN73009.1, leuA, KUN71163.1, leuA-2, KUN64572.1, KUN64573.1, ilvC, leuB, leuC, leuD, KUN63647.1, ilvD
Mixed, incl. Cellulase activity, and Fibronectin type 3 domain: KUN58989.1, KUN58990.1, KUN58991.1, KUN58992.1, KUN58993.1
Mixed, incl. Mannosidase activity, and Bacterial extracellular solute-binding protein: KUN60874.1, KUN60895.1, KUN60875.1, KUN60876.1, KUN57645.1, KUN57646.1, KUN57647.1
Leucine biosynthesis: leuA, leuA-2, leuB, leuC, leuD, ilvD
Mixed, incl. Glycoside hydrolase, family 2, active site, and BetI-type transcriptional repressor, C-terminal: KUN72595.1, KUN72596.1, KUN72597.1, KUN72598.1, KUN72599.1
Mixed, incl. Pectate lyase superfamily protein, and Bacterial extracellular solute-binding protein: KUN61563.1, KUN61564.1, KUN61565.1, KUN61566.1, KUN61568.1
Mixed, incl. Glycoside hydrolase, family 43, endo-1, 5-alpha-L-arabinosidase, and Alpha-L-arabinofuranosidase C-terminus: KUN72302.1, KUN72303.1, KUN72304.1, KUN72305.1, KUN72306.1
Mixed, incl. Glycosyl hydrolase family 92, and MarR family: KUN69112.1, KUN69113.1, KUN69114.1, KUN69115.1, KUN69333.1, KUN69116.1
Mixed, incl. NmrA-like family, and NlpC/P60 family: KUN67497.1, KUN67184.1, KUN67185.1, KUN67186.1, KUN67189.1, KUN67190.1
Mixed, incl. Biosynthesis of ansamycins, and EamA domain: KUN74676.1, KUN74677.1, KUN74679.1, KUN74680.1, KUN74681.1, KUN74682.1
Mixed, incl. Glycoside hydrolase family 63, and Carbohydrate binding module (family 35): KUN74106.1, KUN74107.1, KUN74108.1, KUN74109.1, KUN74110.1, KUN73034.1, KUN73035.1, KUN73036.1, KUN73037.1, KUN73038.1, KUN67352.1, KUN67353.1, KUN67354.1, KUN67355.1, KUN67356.1, KUN57397.1, KUN57398.1, KUN57399.1, KUN57400.1, KUN57401.1, KUN57402.1
Mixed, incl. Glycoside hydrolase family 63, and Beta-L-arabinofuranosidase, GH127: KUN74106.1, KUN74107.1, KUN74108.1, KUN74109.1, KUN74110.1, KUN73034.1, KUN73035.1, KUN73036.1, KUN73037.1, KUN73038.1, KUN67352.1, KUN67353.1, KUN67354.1, KUN67355.1, KUN67356.1
Mixed, incl. Beta-L-arabinofuranosidase, GH127, and Carbohydrate binding module (family 35): KUN74106.1, KUN74107.1, KUN74108.1, KUN74109.1, KUN74110.1, KUN73034.1, KUN73035.1, KUN73036.1, KUN73037.1, KUN73038.1
Mixed, incl. Beta-L-arabinofuranosidase, GH127, and Ricin-type beta-trefoil: KUN74106.1, KUN74107.1, KUN74108.1, KUN74109.1, KUN74110.1
Mixed, incl. Carbohydrate binding module (family 35), and Glycoside hydrolase family 63: KUN73034.1, KUN73035.1, KUN73036.1, KUN73037.1, KUN73038.1
Glycoside hydrolase family 63, and Carbohydrate transmembrane transporter activity: KUN67352.1, KUN67353.1, KUN67354.1, KUN67355.1, KUN67356.1
Mixed, incl. Carbohydrate binding module (family 35), and Glycoside hydrolase family 63: KUN57398.1, KUN57399.1, KUN57400.1, KUN57401.1, KUN57402.1
Mixed, incl. Beta-L-arabinofuranosidase, GH127, and Bacterial extracellular solute-binding protein: KUN61691.1, KUN61692.1, KUN61693.1, KUN61750.1, KUN61694.1
Mixed, incl. Galactose mutarotase-like, and Bacterial extracellular solute-binding protein: KUN59666.1, KUN59620.1, KUN59621.1, KUN59622.1, KUN59623.1
Mixed, incl. Alginate lyase, and Glycoside hydrolase, family 28: KUN69316.1, KUN68933.1, KUN68934.1, KUN68935.1, KUN68936.1, KUN68937.1
Mixed, incl. Carboxylesterase, type B, and Cytidine and deoxycytidylate deaminase zinc-binding region: KUN61576.1, KUN61577.1, KUN61578.1, KUN61579.1, KUN61580.1, KUN61581.1, KUN61582.1, KUN61583.1
Mixed, incl. Oxidoreductase family, C-terminal alpha/beta domain, and Bacterial extracellular solute-binding protein: KUN74671.1, KUN73025.1, KUN73026.1, KUN73066.1, KUN73030.1, KUN73031.1, KUN73032.1, KUN71202.1, KUN71203.1, KUN71204.1, KUN71205.1, KUN71206.1, KUN71207.1, KUN68924.1, KUN69117.1, KUN69334.1, KUN69335.1, KUN69118.1, KUN69119.1, KUN69120.1, KUN69121.1, KUN66501.1, KUN66502.1, KUN66503.1, KUN66504.1, KUN64716.1, KUN64717.1, KUN64718.1, KUN64719.1, KUN64720.1, KUN64722.1, KUN59474.1, KUN59417.1, KUN59418.1, KUN59419.1, KUN58639.1, KUN58640.1, KUN58662.1, KUN58641.1, KUN58642.1, KUN58643.1, KUN58644.1
Mixed, incl. Oxidoreductase family, C-terminal alpha/beta domain, and Xylose isomerase-like TIM barrel: KUN74671.1, KUN73025.1, KUN73026.1, KUN73066.1, KUN73030.1, KUN73031.1, KUN73032.1, KUN68924.1, KUN66501.1, KUN66502.1, KUN66503.1, KUN66504.1, KUN59474.1, KUN59417.1, KUN59418.1, KUN59419.1, KUN58639.1, KUN58640.1, KUN58662.1, KUN58641.1, KUN58642.1, KUN58643.1, KUN58644.1
Mixed, incl. Oxidoreductase family, C-terminal alpha/beta domain, and Protein of unknown function DUF6807: KUN74671.1, KUN66501.1, KUN66502.1, KUN66503.1, KUN66504.1, KUN59474.1, KUN59417.1, KUN59418.1, KUN59419.1, KUN58639.1, KUN58640.1, KUN58662.1, KUN58641.1, KUN58642.1, KUN58643.1, KUN58644.1
Oxidoreductase family, C-terminal alpha/beta domain, and Bacterial extracellular solute-binding protein: KUN74671.1, KUN59474.1, KUN59417.1, KUN59418.1, KUN59419.1
Mixed, incl. Protein of unknown function DUF6807, and Oxidoreductase family, C-terminal alpha/beta domain: KUN58639.1, KUN58640.1, KUN58662.1, KUN58641.1, KUN58642.1, KUN58643.1, KUN58644.1
Mixed, incl. Xylose isomerase-like TIM barrel, and 4-hydroxy-tetrahydrodipicolinate synthase activity: KUN73025.1, KUN73026.1, KUN73066.1, KUN73030.1, KUN73031.1, KUN73032.1
Mostly uncharacterized, incl. Beta-galactosidase C-terminal, and Acetyl xylan esterase: KUN71202.1, KUN71203.1, KUN71204.1, KUN71205.1, KUN71206.1, KUN71207.1, KUN69117.1, KUN69334.1, KUN69335.1, KUN69118.1, KUN69119.1, KUN69120.1, KUN69121.1, KUN64716.1, KUN64717.1, KUN64718.1, KUN64719.1, KUN64720.1, KUN64722.1
Mixed, incl. Beta-galactosidase C-terminal, and Acetyl xylan esterase: KUN69117.1, KUN69334.1, KUN69335.1, KUN69118.1, KUN69119.1, KUN69120.1, KUN69121.1, KUN64716.1, KUN64717.1, KUN64718.1, KUN64719.1, KUN64720.1, KUN64722.1
Mixed, incl. Glycoside hydrolase, family 39, and Bacterial extracellular solute-binding protein: KUN69334.1, KUN69335.1, KUN69118.1, KUN69119.1, KUN69120.1
Mixed, incl. Glycoside hydrolase family 11/12, and Beta-galactosidase C-terminal: KUN64716.1, KUN64717.1, KUN64718.1, KUN64719.1, KUN64720.1, KUN64722.1
Mixed, incl. Uncharacterised conserved protein UCP014753, and Bacterial extracellular solute-binding protein: KUN71203.1, KUN71204.1, KUN71205.1, KUN71206.1, KUN71207.1
